One subsystem of KBase model GCF_000017945.1, a genome-scale metabolic model of Ignicoccus hospitalis KIN4/I: 5 reactions and 2 genes.
The model file names no subsystems; reactions are grouped by the subsystem or pathway that their identifiers have in BiGG, VMH, KEGG or MetaCyc, so a group may be only a fragment of its pathway.

1. ATP:4-amino-5-hydroxymethyl-2-methylpyrimidine 5-phosphotransferase, EC 2.7.1.49
   ATP + Toxopyrimidine <=> ADP + H+ + 4-Amino-5-phosphomethyl-2-methylpyrimidine  (cytosol)
   Genes: IGNI_RS04580
   KEGG R03471

2. ATP:4-amino-2-methyl-5-phosphomethylpyrimidine phosphotransferase, EC 2.7.4.7
   ATP + H+ + 4-Amino-5-phosphomethyl-2-methylpyrimidine <=> ADP + 4-Amino-2-methyl-5-diphosphomethylpyrimidine  (cytosol)
   Genes: IGNI_RS04580
   KEGG R04509

3. 2-methyl-4-amino-5-hydroxymethylpyrimidine-diphosphate:4-methyl-5-(2-phosphoethyl)-thiazole 2-methyl-4-aminopyridine-5-methenyltransferase, EC 2.5.1.3
   4-Methyl-5--2-phosphoethyl-thiazole + 4-Amino-2-methyl-5-diphosphomethylpyrimidine <=> PPi + Thiamine phosphate  (cytosol)
   Genes: IGNI_RS04580
   KEGG R03223

4. ATP:thiamin-phosphate phosphotransferase, EC 2.7.4.16
   ATP + H+ + Thiamine phosphate <=> ADP + TPP  (cytosol)
   Genes: IGNI_RS01140
   KEGG R00617

5. 1-Deoxy-D-xylulose-5-phosphate pyruvate-lyase (carboxylating), EC 2.2.1.7
   Pyruvate + H+ + Glyceraldehyde3-phosphate => CO2 + 1-deoxy-D-xylulose5-phosphate  (cytosol)
   KEGG R05636

Subsystem: Thiamine metabolism